Anaplerotic Reactions in Vibrio alginolyticus NBRC 15630 ATCC 17749
Subsystem of EMBL GEMs Vibrio alginolyticus NBRC 15630 ATCC 17749, a genome-scale metabolic model of Vibrio alginolyticus NBRC 15630 ATCC 17749. It holds 7 reactions and 10 genes.
The model file names no subsystems; reactions are grouped by the subsystem or pathway that their identifiers have in BiGG, VMH, KEGG or MetaCyc, so a group may be only a fragment of its pathway.

1. Isocitrate lyase, EC 4.1.3.1
   Isocitrate -> Glyoxylate + Succinate  (cytosol)
   Genes: aceA

2. Malate synthase, EC 2.3.3.9
   Acetyl-CoA + Glyoxylate + H2O -> CoA + H+ + L-Malate  (cytosol)
   Genes: WP_017820561.1

3. Malic enzyme (NAD), EC 1.1.1.39
   L-Malate + NAD+ -> CO2 + NADH + Pyruvate  (cytosol)
   Genes: NAL94_RS17515 or NAL94_RS09415

4. Inorganic diphosphatase, EC 3.6.1.1
   H2O + Diphosphate -> H+ + 2 Phosphate  (cytosol)
   Genes: ppa or surE or WP_005381749.1 or NAL94_RS17895

5. Inorganic triphosphatase, EC 3.6.1.25
   H2O + Inorganic triphosphate -> H+ + Phosphate + Diphosphate  (cytosol)
   Genes: surE or WP_005381749.1

6. Phosphoenolpyruvate carboxylase, EC 4.1.1.31
   CO2 + H2O + Phosphoenolpyruvate -> H+ + Oxaloacetate + Phosphate  (cytosol)
   Genes: ppc

7. Phosphoenolpyruvate carboxykinase, EC 4.1.1.49
   ATP + Oxaloacetate -> ADP + CO2 + Phosphoenolpyruvate  (cytosol)
   Genes: WP_017820689.1